FoF1-type ATP synthase in Alkalimarinus coralli SCSIO 12638

Genome GCF_023650495.1 (Gammaproteobacteria); 9 of 12 orthologous groups present.

- AtpA, FoF1-type ATP synthase, alpha subunit (COG0056; EC 7.1.2.2): MY524_RS11645 (WP_250656046.1, 514 aa)
- AtpD, FoF1-type ATP synthase, beta subunit (COG0055; EC 7.1.2.2): MY524_RS11635 (WP_250656044.1, 459 aa)
- AtpG, FoF1-type ATP synthase, gamma subunit (COG0224; EC 7.1.2.2): MY524_RS11640 (WP_250656045.1, 286 aa)
- AtpH, FoF1-type ATP synthase, delta subunit (COG0712; EC 7.1.2.2): MY524_RS11650 (WP_250656047.1, 178 aa)
- AtpC, FoF1-type ATP synthase, epsilon subunit (COG0355; EC 7.1.2.2): MY524_RS11630 (WP_250656043.1, 140 aa)
- AtpB, FoF1-type ATP synthase, membrane subunit a (COG0356; EC 7.1.2.2): MY524_RS11665 (WP_250656049.1, 276 aa)
- AtpF, FoF1-type ATP synthase, membrane subunit b or b' (COG0711; EC 7.1.2.2): MY524_RS11655 (WP_250656048.1, 156 aa)
- AtpE, FoF1-type ATP synthase, membrane subunit c/Archaeal/vacuolar-type H+-ATPase, subunit K (COG0636; EC 7.1.2.2): MY524_RS11660 (WP_194788647.1, 85 aa)
- AtpI, FoF1-type ATP synthase accessory protein AtpI (COG3312; EC 7.1.2.2): MY524_RS11670 (WP_250656050.1, 133 aa)
Not found in this genome: AtpZ (COG5336), Atp1 (COG5756), AtpR (COG5757)
